Organism: Sulfurimonas sediminis. Proteins placed by automatic annotation (unreviewed entries).

Sub-pathway: isocitrate from oxaloacetate
Step 2 of 2: aconitate hydratase (EC 4.2.1.3); 2-methylisocitrate dehydratase (EC 4.2.1.99). Genes: acnB (FJR45_06535, A0A7M1B1L3)
  citrate = D-threo-isocitrate [RHEA:10336]
  (2S,3R)-3-hydroxybutane-1,2,3-tricarboxylate = 2-methyl-cis-aconitate + H2O [RHEA:17941]

Sub-pathway: succinate from succinyl-CoA (ligase route)
Step 1 of 1: succinate--CoA ligase (ADP-forming) (EC 6.2.1.5); succinate--CoA ligase (GDP-forming) (EC 6.2.1.4). Genes: sucD (FJR45_06485, A0A7M1B1K2), sucC (FJR45_06490, A0A7M1B1W2)
  succinate + ATP + CoA = succinyl-CoA + ADP + phosphate [RHEA:17661]
  GTP + succinate + CoA = succinyl-CoA + GDP + phosphate [RHEA:22120]

Sub-pathway: fumarate from succinate (eukaryal route)
Step 1 of 1: succinate dehydrogenase (EC 1.3.5.1). Genes: sdhA (FJR45_05800, A0A7M1B190)
  a quinone + succinate = fumarate + a quinol [RHEA:40523]

Sub-pathway: (S)-malate from fumarate
Step 1 of 1: fumarate hydratase (EC 4.2.1.2). Genes: fumC (FJR45_06495, A0A7M1B282)
  (S)-malate = fumarate + H2O [RHEA:12460]

Not placed at a step:
Other members. Genes: FJR45_08955 (A0A7M1B2V6)

Pathway: tricarboxylic acid cycle (carbohydrate metabolism) in Sulfurimonas sediminis.
